Organism: Malus domestica
Source: MapMan bin assignment (PLAZA 5.0)

Component TUG1 (2):
MD07G1145100, MD01G1076100

Component GCP2 (1):
MD14G1089300

Component GCP3 (2):
MD12G1055200, MD14G1054400

Component GCP4 (2):
MD03G1288900 MD11G1309000

Component GCP5 (1):
MD15G1036000

Component GCP6 (3):
MD03G1162300, MD03G1162400, MD11G1178600

Regulatory component GCP-WD/NEDD1 (2):
MD01G1140700, MD07G1205000

MapMan bin: Cytoskeleton organisation > microtubular network > microtubule Tubulin heterodimer formation > gamma-Tubulin Ring Complex (gamma-TuRC)
Identifier: 20.1.2.1
Parent bin: Cytoskeleton organisation > microtubular network > microtubule Tubulin heterodimer formation
Child terms with annotated genes: Cytoskeleton organisation > microtubular network > microtubule Tubulin heterodimer formation > gamma-Tubulin Ring Complex (gamma-TuRC) > gamma tubulin component TUG1 (2); Cytoskeleton organisation > microtubular network > microtubule Tubulin heterodimer formation > gamma-Tubulin Ring Complex (gamma-TuRC) > component GCP2 (1); Cytoskeleton organisation > microtubular network > microtubule Tubulin heterodimer formation > gamma-Tubulin Ring Complex (gamma-TuRC) > component GCP3 (2); Cytoskeleton organisation > microtubular network > microtubule Tubulin heterodimer formation > gamma-Tubulin Ring Complex (gamma-TuRC) > component GCP4 (2); Cytoskeleton organisation > microtubular network > microtubule Tubulin heterodimer formation > gamma-Tubulin Ring Complex (gamma-TuRC) > component GCP5 (1); Cytoskeleton organisation > microtubular network > microtubule Tubulin heterodimer formation > gamma-Tubulin Ring Complex (gamma-TuRC) > component GCP6 (3); Cytoskeleton organisation > microtubular network > microtubule Tubulin heterodimer formation > gamma-Tubulin Ring Complex (gamma-TuRC) > regulatory component GCP-WD/NEDD1 (2)
